Osmoregulated periplasmic glucan (OPG) biosynthesis in Sphingomonas parapaucimobilis NBRC 15100

Class: Glycan metabolism. Proteins placed by automatic annotation (unreviewed entries).

Other members. Genes: mdoD (SP5_051_00060, A0A0A1W6X0)
